Riboflavin biosynthesis in Streptomyces kanamyceticus

Class: Cofactor biosynthesis. Proteins placed by automatic annotation (unreviewed entries).

Sub-pathway: 2-hydroxy-3-oxobutyl phosphate from D-ribulose 5-phosphate
Step 1 of 1: 3,4-dihydroxy-2-butanone-4-phosphate synthase (EC 4.1.99.12); GTP cyclohydrolase II (EC 3.5.4.25). Genes: ribBA (CP970_36850, A0A5J6GJX0)
  D-ribulose 5-phosphate = (2S)-2-hydroxy-3-oxobutyl phosphate + formate + H(+) [RHEA:18457]
  GTP + 4 H2O = 2,5-diamino-6-hydroxy-4-(5-phosphoribosylamino)-pyrimidine + formate + 2 phosphate + 3 H(+) [RHEA:23704]

Sub-pathway: 5-amino-6-(D-ribitylamino)uracil from GTP
Step 2 of 4: diaminohydroxyphosphoribosylaminopyrimidine deaminase (EC 3.5.4.26); 5-amino-6-(5-phosphoribosylamino)uracil reductase (EC 1.1.1.193). Genes: ribD (CP970_36835, A0A5J6GKP4)
  2,5-diamino-6-hydroxy-4-(5-phosphoribosylamino)-pyrimidine + H2O + H(+) = 5-amino-6-(5-phospho-D-ribosylamino)uracil + NH4(+) [RHEA:21868]
  5-amino-6-(5-phospho-D-ribitylamino)uracil + NADP(+) = 5-amino-6-(5-phospho-D-ribosylamino)uracil + NADPH + H(+) [RHEA:17845]

Sub-pathway: riboflavin from 2-hydroxy-3-oxobutyl phosphate and 5-amino-6-(D-ribitylamino)uracil
Step 1 of 2: 6,7-dimethyl-8-ribityllumazine synthase (EC 2.5.1.78). Genes: ribH (CP970_36855, A0A5J6GIJ0)
  (2S)-2-hydroxy-3-oxobutyl phosphate + 5-amino-6-(D-ribitylamino)uracil = 6,7-dimethyl-8-(1-D-ribityl)lumazine + phosphate + 2 H2O + H(+) [RHEA:26152]
